One subsystem of 7998 (GEMsforTrophicLevels), a genome-scale metabolic model of Ictalurus punctatus: 12 reactions and 20 genes.

- H+ + heptadecanoyl-CoA + malonyl-CoA → 3-oxononadecanoyl-CoA + CO2 + CoA in the cytosol. Very-Long-Chain 3-Oxoacyl Coenzyme A Synthase (EC 2.3.1.199), encoded by ENSIPUG00000002576 or ENSIPUG00000002837 or ENSIPUG00000003619 or ENSIPUG00000008149 or ENSIPUG00000013050 or ENSIPUG00000014422 or ENSIPUG00000015565 or ENSIPUG00000015710 or ENSIPUG00000018019 or ENSIPUG00000020479. PMID 10479480.
- 3-oxononadecanoyl-CoA + H+ + NADPH → 3-hydroxynonadecanoyl-CoA + NADP+ in the cytosol. Very-Long-Chain 3-Oxoacyl Coenzyme A Reductase (EC 1.1.1.330), encoded by ENSIPUG00000017187 or ENSIPUG00000022611. PMID 10479480.
- 3-hydroxynonadecanoyl-CoA → (2E)-nonadecenoyl-CoA + H2O in the cytosol. Very-Long-Chain (3R)-3-Hydroxyacyl Coenzyme A Dehydratase (EC 4.2.1.134), encoded by ENSIPUG00000001338 or ENSIPUG00000006557 or ENSIPUG00000016523 or ENSIPUG00000017616 or ENSIPUG00000018721 or ENSIPUG00000021269. PMID 10479480.
- (2E)-nonadecenoyl-CoA + H+ + NADPH → NADP+ + nonadecanoyl-CoA in the cytosol. Very-Long-Chain Enoyl Coenzyme A Reductase (EC 1.3.1.93), encoded by ENSIPUG00000007700 or ENSIPUG00000009067. PMID 10479480.
- H+ + malonyl-CoA + nonadecanoyl-CoA → 3-oxoheneicosanoyl-CoA + CO2 + CoA in the cytosol. Very-Long-Chain 3-Oxoacyl Coenzyme A Synthase (EC 2.3.1.199), encoded by ENSIPUG00000002576 or ENSIPUG00000002837 or ENSIPUG00000003619 or ENSIPUG00000008149 or ENSIPUG00000013050 or ENSIPUG00000014422 or ENSIPUG00000015565 or ENSIPUG00000015710 or ENSIPUG00000018019 or ENSIPUG00000020479. PMID 10479480.
- 3-oxoheneicosanoyl-CoA + H+ + NADPH → 3-hydroxyheneicosanoyl-CoA + NADP+ in the cytosol. Very-Long-Chain 3-Oxoacyl Coenzyme A Reductase (EC 1.1.1.330), encoded by ENSIPUG00000017187 or ENSIPUG00000022611. PMID 10479480.
- 3-hydroxyheneicosanoyl-CoA → (2E)-heneicosenoyl-CoA + H2O in the cytosol. Very-Long-Chain (3R)-3-Hydroxyacyl Coenzyme A Dehydratase (EC 4.2.1.134), encoded by ENSIPUG00000001338 or ENSIPUG00000006557 or ENSIPUG00000016523 or ENSIPUG00000017616 or ENSIPUG00000018721 or ENSIPUG00000021269. PMID 10479480.
- (2E)-heneicosenoyl-CoA + H+ + NADPH → heneicosanoyl-CoA + NADP+ in the cytosol. Very-Long-Chain Enoyl Coenzyme A Reductase (EC 1.3.1.93), encoded by ENSIPUG00000007700 or ENSIPUG00000009067. PMID 10479480.
- H+ + heneicosanoyl-CoA + malonyl-CoA → 3-oxotricosanoyl-CoA + CO2 + CoA in the cytosol. Very-Long-Chain 3-Oxoacyl Coenzyme A Synthase (EC 2.3.1.199), encoded by ENSIPUG00000002576 or ENSIPUG00000002837 or ENSIPUG00000003619 or ENSIPUG00000008149 or ENSIPUG00000013050 or ENSIPUG00000014422 or ENSIPUG00000015565 or ENSIPUG00000015710 or ENSIPUG00000018019 or ENSIPUG00000020479. PMID 10479480.
- 3-oxotricosanoyl-CoA + H+ + NADPH → 3-hydroxytricosanoyl-CoA + NADP+ in the cytosol. Very-Long-Chain 3-Oxoacyl Coenzyme A Reductase (EC 1.1.1.330), encoded by ENSIPUG00000017187 or ENSIPUG00000022611. PMID 10479480.
- 3-hydroxytricosanoyl-CoA → (2E)-tricosenoyl-CoA + H2O in the cytosol. Very-Long-Chain (3R)-3-Hydroxyacyl Coenzyme A Dehydratase (EC 4.2.1.134), encoded by ENSIPUG00000001338 or ENSIPUG00000006557 or ENSIPUG00000016523 or ENSIPUG00000017616 or ENSIPUG00000018721 or ENSIPUG00000021269. PMID 10479480.
- (2E)-tricosenoyl-CoA + H+ + NADPH → NADP+ + tricosanoyl-CoA in the cytosol. Very-Long-Chain Enoyl Coenzyme A Reductase (EC 1.3.1.93), encoded by ENSIPUG00000007700 or ENSIPUG00000009067. PMID 10479480.

Subsystem: Fatty acid elongation (odd-chain)